alpha-Linolenic acid metabolism - Campylobacter gracilis
KEGG pathway cgra00592
Organism: Campylobacter gracilis (Prokaryotes > Bacteria > Campylobacterota > Campylobacter)
Derived from the reference map by orthology, which does not show that the pathway is active here.
Class: Metabolism > Lipid metabolism

[Reactions]
Phosphatidylcholine => (9Z,12Z,15Z)-Octadecatrienoic acid. Phosphatidylcholine + H2O <=> 1-Acyl-sn-glycero-3-phosphocholine + (9Z,12Z,15Z)-Octadecatrienoic acid (R07859, EC 3.1.1.4). Catalysed by phospholipase A1/A2: pldA (CGRAC_0145).
Phosphatidylcholine => (9Z,12Z,15Z)-Octadecatrienoic acid. Phosphatidylcholine + H2O <=> 2-Acyl-sn-glycero-3-phosphocholine + (9Z,12Z,15Z)-Octadecatrienoic acid (R07860, EC 3.1.1.32). Catalysed by phospholipase A1/A2: pldA.
